Aromatic Acid Breakdown in Chitinilyticum aquatile DSM 21506
Subsystem of EMBL GEMs Chitinilyticum aquatile DSM 21506, a genome-scale metabolic model of Chitinilyticum aquatile DSM 21506. It holds 3 reactions and 4 genes.
The model file names no subsystems; reactions are grouped by the subsystem or pathway that their identifiers have in BiGG, VMH, KEGG or MetaCyc, so a group may be only a fragment of its pathway.

- H+ [periplasm] + 3 Hydroxyphenylacetic acid [periplasm] => H+ [cytosol] + 3 Hydroxyphenylacetic acid [cytosol]. HPA permease, encoded by WP_051279576.1.
- H+ + Nicotinamide adenine dinucleotide - reduced + O2 + 3 Hydroxyphenylacetic acid => H2O + Nicotinamide adenine dinucleotide + 3-4-Dihydroxyphenylacetate in the cytosol. HPA monooxygenase (EC 1.14.14.9), encoded by WP_028453791.1 and WP_034642070.1.
- Phenylacetic acid [extracellular space] <=> Phenylacetic acid [periplasm]. Phenylacetic acid transport via outer membrane porin, encoded by WP_051278817.1.

Genes: WP_051279576.1, WP_028453791.1, WP_034642070.1, WP_051278817.1